A KEGG organism pathway
Organism: Comamonas sp. B21-038 (Prokaryotes > Bacteria > Betaproteobacteria > Comamonas)
Derived from the reference map by orthology, which does not show that the pathway is active here.
Only part of this genome's gene assignments is listed here.

[Reactions]
  L-Glutamate => L-Glutamyl 5-phosphate. ATP + L-Glutamate <=> ADP + L-Glutamyl 5-phosphate (R00239, EC 2.7.2.11). Catalysed by glutamate 5-kinase: proB (MJ205_01090).

The pathway described above: Carbapenem biosynthesis - Comamonas sp. B21-038
KEGG pathway comb00332
Class: Metabolism > Biosynthesis of other secondary metabolites
